EMBL GEMs Algibacter aquaticus SK 16: Lysine biosynthesis
Organism: Algibacter aquaticus SK 16
3 reactions and 2 genes.
The model file names no subsystems; reactions are grouped by the subsystem or pathway that their identifiers have in BiGG, VMH, KEGG or MetaCyc, so a group may be only a fragment of its pathway.

1. L-2,3,4,5-tetrahydrodipicolinate N2-acetyltransferase (THPAT), EC 2.3.1.89
   Acetyl-CoA + H2O + 2,3,4,5-Tetrahydrodipicolinate → CoA + N-Acetyl-L-2-amino-6-oxopimelate  (cytosol)
   Genes: WP_083253297.1

2. E N-acetyl-L,L-diaminopimelate aminotransferase (ADAPAT), EC 2.6.1.-
   L-Glutamate + N-Acetyl-L-2-amino-6-oxopimelate ⇌ 2-Oxoglutarate + N6-Acetyl-LL-2,6-diaminoheptanedioate  (cytosol)
   Genes: WP_069831395.1

3. N-acetyl-L,L-diaminopimelate deacetylase (DAPDA), EC 3.5.1.47
   H2O + N6-Acetyl-LL-2,6-diaminoheptanedioate ⇌ LL-2,6-Diaminoheptanedioate + Acetate  (cytosol)

Genes: WP_069831395.1, WP_083253297.1